MapMan bin: Protein homeostasis > ubiquitin-proteasome system > ubiquitin-fold protein deconjugation > UFM deconjugation > UFM1-specific protease
Species: Carica papaya
Database: MapMan bin assignment (PLAZA 5.0)
Identifier: 19.2.3.4.1
Parent bin: Protein homeostasis > ubiquitin-proteasome system > ubiquitin-fold protein deconjugation > UFM deconjugation

Genes assigned to this bin (2):
- Cpa.g.sc4.27
- Cpa.g.sc4.41
